Organism: Cryoendolithus antarcticus. Proteins placed by automatic annotation (unreviewed entries).

Sub-pathway: allantoate from (S)-allantoin
Step 1 of 1: allantoinase (EC 3.5.2.5). Genes: B0A48_16904 (A0A1V8SDB1), B0A48_13388 (A0A1V8SPQ6)
  (S)-allantoin + H2O = allantoate + H(+) [RHEA:17029]

Pathway: (S)-allantoin degradation (nitrogen metabolism) in Cryoendolithus antarcticus.
